MapMan bin: Protein homeostasis > ubiquitin-proteasome system > ubiquitin-fold protein deconjugation > ubiquitin deconjugation > UCH deubiquitinase activities
Species: Triticum turgidum
Database: MapMan bin assignment (PLAZA 5.0)
Identifier: 19.2.3.1.3
Parent bin: Protein homeostasis > ubiquitin-proteasome system > ubiquitin-fold protein deconjugation > ubiquitin deconjugation
Child terms with annotated genes: Protein homeostasis > ubiquitin-proteasome system > ubiquitin-fold protein deconjugation > ubiquitin deconjugation > UCH deubiquitinase activities > deubiquitinase (UCH1/2) (4); Protein homeostasis > ubiquitin-proteasome system > ubiquitin-fold protein deconjugation > ubiquitin deconjugation > UCH deubiquitinase activities > deubiquitinase (UCH3) (6)

Protein homeostasis > ubiquitin-proteasome system > ubiquitin-fold protein deconjugation > ubiquitin deconjugation > UCH deubiquitinase activities > deubiquitinase (UCH1/2) (4):
TRITD6Av1G053080, TRITD6Bv1G222800, TRITD6Bv1G065140, TRITD6Av1G222200

Protein homeostasis > ubiquitin-proteasome system > ubiquitin-fold protein deconjugation > ubiquitin deconjugation > UCH deubiquitinase activities > deubiquitinase (UCH3) (6):
TRITD6Bv1G141650, TRITD2Av1G281980, TRITD6Av1G155650, TRITD2Bv1G248370, TRITD2Bv1G194060, TRITD2Av1G232120
